One subsystem of EMBL GEMs Pseudomonas taeanensis MS 3, a genome-scale metabolic model of Pseudomonas taeanensis MS 3: 3 reactions and 3 genes.
The model file names no subsystems; reactions are grouped by the subsystem or pathway that their identifiers have in BiGG, VMH, KEGG or MetaCyc, so a group may be only a fragment of its pathway.

reaction | equation | compartment | EC | gene rule | PMID
HSDx | L-Homoserine + Nicotinamide adenine dinucleotide <-> L-Aspartate 4-semialdehyde + H+ + Nicotinamide adenine dinucleotide - reduced | cytosol | 1.1.1.3 | WP_025165108.1 | -
L-allo-Threonine Aldolase | L-Allo-threonine -> Acetaldehyde + Glycine | cytosol | 4.1.2.5 | WP_025163317.1 or WP_025165375.1 | -
Threonine aldolase | L-Threonine -> Acetaldehyde + Glycine | cytosol | 4.1.2.5 | WP_025163317.1 or WP_025165375.1 | -

Subsystem: Glycine, serine, alanine, and threonine metabolism